Organism: Adonisia turfae CCMR0081. Proteins placed by automatic annotation (unreviewed entries).

Sub-pathway: N(2)-acetyl-L-ornithine from L-glutamate
Step 1 of 4: amino-acid N-acetyltransferase (EC 2.3.1.1); glutamate N-acetyltransferase (EC 2.3.1.35). Genes: argJ (DXZ20_08745, A0A6M0RHP8)
  L-glutamate + acetyl-CoA = N-acetyl-L-glutamate + CoA + H(+) [RHEA:24292]
  N(2)-acetyl-L-ornithine + L-glutamate = N-acetyl-L-glutamate + L-ornithine [RHEA:15349]
Step 2 of 4: acetylglutamate kinase (EC 2.7.2.8). Genes: argB (DXZ20_17455, A0A6M0RMG3)
  N-acetyl-L-glutamate + ATP = N-acetyl-L-glutamyl 5-phosphate + ADP [RHEA:14629]
Step 3 of 4: N-acetyl-gamma-glutamyl-phosphate reductase (EC 1.2.1.38). Genes: argC (DXZ20_28960, A0A6M0RV50)
  N-acetyl-L-glutamate 5-semialdehyde + phosphate + NADP(+) = N-acetyl-L-glutamyl 5-phosphate + NADPH + H(+) [RHEA:21588]
Step 4 of 4: acetylornithine transaminase (EC 2.6.1.11). Genes: argD (DXZ20_34845, A0A6M0RYE5)
  N(2)-acetyl-L-ornithine + 2-oxoglutarate = N-acetyl-L-glutamate 5-semialdehyde + L-glutamate [RHEA:18049]

Sub-pathway: carbamoyl phosphate from bicarbonate
Step 1 of 1: carbamoyl-phosphate synthase (glutamine-hydrolyzing) (EC 6.3.5.5). Genes: carA (DXZ20_13475, A0A6M0RK83)
  hydrogencarbonate + L-glutamine + 2 ATP + H2O = carbamoyl phosphate + L-glutamate + 2 ADP + phosphate + 2 H(+) [RHEA:18633]
  L-glutamine + H2O = L-glutamate + NH4(+) [RHEA:15889]
Step 1 of 1: carbamoyl-phosphate synthase (glutamine-hydrolyzing) (EC 6.3.5.5); carbamoyl-phosphate synthase (ammonia) (EC 6.3.4.16). Genes: carB (DXZ20_31295, A0A6M0RWJ3)
  hydrogencarbonate + L-glutamine + 2 ATP + H2O = carbamoyl phosphate + L-glutamate + 2 ADP + phosphate + 2 H(+) [RHEA:18633]
  hydrogencarbonate + NH4(+) + 2 ATP = carbamoyl phosphate + 2 ADP + phosphate + 2 H(+) [RHEA:18029]

Sub-pathway: L-arginine from L-ornithine and carbamoyl phosphate
Step 2 of 3: argininosuccinate synthase (EC 6.3.4.5). Genes: argG (DXZ20_34260, A0A6M0RWJ0)
  L-citrulline + L-aspartate + ATP = 2-(N(omega)-L-arginino)succinate + AMP + diphosphate + H(+) [RHEA:10932]
Step 3 of 3: argininosuccinate lyase (EC 4.3.2.1). Genes: argH (DXZ20_31380, A0A6M0RV85)
  2-(N(omega)-L-arginino)succinate = fumarate + L-arginine [RHEA:24020]

Pathway: L-arginine biosynthesis (amino-acid biosynthesis) in Adonisia turfae CCMR0081.
